Fructose and mannose metabolism in Vibrio splendidus
Subsystem of Vibrio_splendidus_S43_bc38_testmultiplegenomes (TheMEMOLab/SalmonMicrobialGenomeAtlas_SMGA), a genome-scale metabolic model of Vibrio splendidus. It holds 8 reactions and 10 genes.
The model file names no subsystems; reactions are grouped by the subsystem or pathway that their identifiers have in BiGG, VMH, KEGG or MetaCyc, so a group may be only a fragment of its pathway.

1. D mannose 6 phosphate 1 6 phosphomutase (R_rxn01329), EC 5.4.2.8
   D-Mannose 6-phosphate ⇌ D-Mannose 1-phosphate  (cytosol)
   Genes: Vibrio_splendidus_S43_bc38__testmultiplegenomes.RAST.CDS.3872 or Vibrio_splendidus_S43_bc38__testmultiplegenomes.RAST.CDS.3063 or Vibrio_splendidus_S43_bc38__testmultiplegenomes.RAST.CDS.3848

2. GDP D mannose 1 phosphate guanylyltransferase (R_rxn00640), EC 2.7.7.22
   GDP + D-Mannose 1-phosphate → Phosphate + GDP-D-mannose  (cytosol)
   Genes: Vibrio_splendidus_S43_bc38__testmultiplegenomes.RAST.CDS.3847 or Vibrio_splendidus_S43_bc38__testmultiplegenomes.RAST.CDS.3064

3. GDP mannose 4 6 hydro lyase GDP 4 dehydro 6 deoxy D mannose forming (R_rxn00642), EC 4.2.1.47
   GDP-D-mannose → H2O + GDP-4-dehydro-6-deoxy-D-mannose  (cytosol)
   Genes: Vibrio_splendidus_S43_bc38__testmultiplegenomes.RAST.CDS.3062

4. GDP L fucose NADP plus 4 oxidoreductase 3 5 epimerizing (R_rxn03962), EC 1.1.1.271
   NADP+ + GDP-L-fucose ⇌ H+ + NADPH + GDP-4-dehydro-6-deoxy-D-mannose  (cytosol)
   Genes: Vibrio_splendidus_S43_bc38__testmultiplegenomes.RAST.CDS.3061

5. GTP alpha D mannose 1 phosphate guanylyltransferase (R_rxn00641), EC 2.7.7.13
   GTP + D-Mannose 1-phosphate → Diphosphate + GDP-D-mannose  (cytosol)
   Genes: Vibrio_splendidus_S43_bc38__testmultiplegenomes.RAST.CDS.3064 or Vibrio_splendidus_S43_bc38__testmultiplegenomes.RAST.CDS.3847

6. ATP D fructose 1 phosphate 6 phosphotransferase (R_rxn01492), EC 2.7.1.56
   ATP + D-Fructose 1-phosphate → H+ + ADP + D-Fructose 1,6-bisphosphate  (cytosol)
   Genes: Vibrio_splendidus_S43_bc38__testmultiplegenomes.RAST.CDS.3682

7. D Fructose 1 phosphate D glyceraldehyde 3 phosphate lyase (R_rxn01870), EC 4.1.2.13
   D-Fructose 1-phosphate ⇌ Dihydroxyacetone phosphate + D-Glyceraldehyde  (cytosol)
   Genes: Vibrio_splendidus_S43_bc38__testmultiplegenomes.RAST.CDS.434

8. Protein Npai phosphohistidine sugar Npai phosphotransferase (R_rxn06578), EC 2.7.1.69
   L Sorbose + nprsphis ⇌ srbL1p + phis  (cytosol)
   Genes: Vibrio_splendidus_S43_bc38__testmultiplegenomes.RAST.CDS.4044

Genes: Vibrio_splendidus_S43_bc38__testmultiplegenomes.RAST.CDS.3847, Vibrio_splendidus_S43_bc38__testmultiplegenomes.RAST.CDS.3064, Vibrio_splendidus_S43_bc38__testmultiplegenomes.RAST.CDS.3062, Vibrio_splendidus_S43_bc38__testmultiplegenomes.RAST.CDS.3872, Vibrio_splendidus_S43_bc38__testmultiplegenomes.RAST.CDS.3063, Vibrio_splendidus_S43_bc38__testmultiplegenomes.RAST.CDS.3848, Vibrio_splendidus_S43_bc38__testmultiplegenomes.RAST.CDS.3682, Vibrio_splendidus_S43_bc38__testmultiplegenomes.RAST.CDS.434, Vibrio_splendidus_S43_bc38__testmultiplegenomes.RAST.CDS.3061, Vibrio_splendidus_S43_bc38__testmultiplegenomes.RAST.CDS.4044